L-kynurenine degradation in Microbotryum lychnidis-dioicae p1A1 Lamole

Class: Amino-acid degradation. Proteins placed by automatic annotation (unreviewed entries).

Sub-pathway: L-alanine and anthranilate from L-kynurenine
Step 1 of 1: kynureninase (EC 3.7.1.3). Genes: BNA5 (U5HGB3)
  L-kynurenine + H2O = anthranilate + L-alanine + H(+) [RHEA:16813]
  3-hydroxy-L-kynurenine + H2O = 3-hydroxyanthranilate + L-alanine + H(+) [RHEA:25143]
